# RNA polymerase - Mesomycoplasma ovipneumoniae
KEGG pathway moe03020
Organism: Mesomycoplasma ovipneumoniae (Prokaryotes > Bacteria > Mycoplasmatota > Mesomycoplasma)
Genes are placed on KEGG's reference pathway by orthology. The organism may not use every step.
Only part of this genome's gene assignments is listed here.
Class: Genetic Information Processing > Transcription

[Genes]
* rpoA (NCTC10151_00685): DNA-directed RNA polymerase subunit alpha [K03040; EC 2.7.7.6]
* rpoB (NCTC10151_00790): DNA-directed RNA polymerase subunit beta [K03043; EC 2.7.7.6]
* rpoC (NCTC10151_00789): DNA-directed RNA polymerase subunit beta' [K03046; EC 2.7.7.6]
